Organism: Arabidopsis thaliana
Source: MapMan bin assignment (MapMan store resource 532)

Genes assigned to this bin (1):
- AT1G60990 (Glycine cleavage T-protein family)

MapMan bin: Coenzyme metabolism > iron-sulfur cluster assembly machinery > plastidial SUF system > transfer phase > assembly factor (COG0354p/IBA57.2)
Identifier: 7.11.1.2.4
Parent bin: Coenzyme metabolism > iron-sulfur cluster assembly machinery > plastidial SUF system > transfer phase
